Organism: Allium sativum
Source: MapMan bin assignment (PLAZA 5.0)

Genes assigned to this bin (2):
- Asa6G00091
- Asa6G00103

MapMan bin: Coenzyme metabolism > iron-sulfur cluster assembly machinery > plastidial SUF system > assembly phase > SUF-SE sulfur transfer complex > component SUF-E1
Identifier: 7.11.1.1.2.2
Parent bin: Coenzyme metabolism > iron-sulfur cluster assembly machinery > plastidial SUF system > assembly phase > SUF-SE sulfur transfer complex
